Heparin biosynthesis in Anisakis simplex

Class: Glycan metabolism. Proteins placed by automatic annotation (unreviewed entries).

Member: heparosan-N-sulfate-glucuronate 5-epimerase (EC 5.1.3.17). Genes: ASIM_LOCUS1146 (A0A0M3J163), ASIM_LOCUS3428 (A0A3P6PLC4)
  [heparosan-N-sulfate](n) = [heparan-N-sulfate](n) [RHEA:20197]
Other members. Genes: ASIM_LOCUS11509 (A0A0M3JV09)
